UMP biosynthesis via salvage pathway in Bermanella marisrubri

Class: Pyrimidine metabolism. Proteins placed by automatic annotation (unreviewed entries).

Sub-pathway: UMP from uracil
Step 1 of 1: uracil phosphoribosyltransferase (EC 2.4.2.9). Genes: upp (RED65_07729, Q1MYY4)
  UMP + diphosphate = 5-phospho-alpha-D-ribose 1-diphosphate + uracil [RHEA:13017]
